Murein Recycling in Sulfitobacter guttiformis KCTC 32187
Subsystem of EMBL GEMs Sulfitobacter guttiformis KCTC 32187, a genome-scale metabolic model of Sulfitobacter guttiformis KCTC 32187. It holds 16 reactions and 21 genes.
The model file names no subsystems; reactions are grouped by the subsystem or pathway that their identifiers have in BiGG, VMH, KEGG or MetaCyc, so a group may be only a fragment of its pathway.

1. Murein D,D-endopeptidase (murein5px4p) (periplasm) (MDDEP3pp)
   H2O + Two disacharide linked murein units, pentapeptide crosslinked tetrapeptide (A2pm->D-ala) (middle of chain) -> Two linked disacharide pentapeptide and tetrapeptide murein units (uncrosslinked, middle of chain)  (periplasm)
   Genes: WP_025064130.1 or WP_025064389.1

2. Murein D,D-endopeptidase (murein4px4px4p) (periplasm) (MDDEP4pp)
   H2O + Three disacharide linked murein units (tetrapeptide crosslinked tetrapeptide (A2pm->D-ala) & tetrapeptide corsslinked tetrapeptide (A2pm->D-ala)) (middle of chain) -> Three disacharide linked murein units (tetrapeptide crosslinked tetrapeptide (A2pm->D-ala), one uncrosslinked tetrapaptide) (middle of chain)  (periplasm)
   Genes: WP_025064130.1 or WP_025064389.1

3. Murein lytic transglycosylase (murein4px4p4p) (periplasm) (MLTGY4pp)
   Three disacharide linked murein units (tetrapeptide crosslinked tetrapeptide (A2pm->D-ala), one uncrosslinked tetrapaptide) (middle of chain) -> N-Acetyl-D-glucosamine(anhydrous)N-Acetylmuramyl-tetrapeptide + Two disacharide linked murein units, tetrapeptide corsslinked tetrapeptide (A2pm->D-ala) (middle of chain)  (periplasm)
   Genes: WP_025061000.1 or WP_025061530.1 or WP_025061991.1 or WP_025063647.1 or WP_025064041.1 or WP_084273688.1

4. N-Acetyl-D-glucosamine(anhydrous)N-Acetylmuramyl-tetrapeptide amidase (periplasm) (AGM4PApp)
   N-Acetyl-D-glucosamine(anhydrous)N-Acetylmuramyl-tetrapeptide + H2O -> L-alanine-D-glutamate-meso-2,6-diaminoheptanedioate-D-alanine + N-Acetyl-D-glucosamine(anhydrous)N-Acetylmuramic acid  (periplasm)
   Genes: WP_025061942.1

5. Tetrapeptide L,D-carboxypeptidase (periplasm) (4PCPpp)
   L-alanine-D-glutamate-meso-2,6-diaminoheptanedioate-D-alanine + H2O -> L-alanine-D-glutamate-meso-2,6-diaminoheptanedioate + D-Alanine  (periplasm)

6. Tripeptide (LalaDgluMdap) transport via ABC system (periplasm) (3PEPTabcpp)
   ATP [cytosol] + H2O [cytosol] + L-alanine-D-glutamate-meso-2,6-diaminoheptanedioate [periplasm] -> L-alanine-D-glutamate-meso-2,6-diaminoheptanedioate [cytosol] + ADP [cytosol] + H+ [cytosol] + Phosphate [cytosol]
   Genes: (WP_025061743.1 and WP_025061996.1 and WP_025062285.1 and WP_025062286.1 and WP_025062674.1) or (WP_025061743.1 and WP_025061996.1 and WP_025062285.1 and WP_025062674.1 and WP_025062941.1)

7. L-alanyl-gamma-D-glutamyl-meso-diaminopimelate hydrolase (LADGMDH)
   L-alanine-D-glutamate-meso-2,6-diaminoheptanedioate + H2O -> Meso-2,6-Diaminoheptanedioate + L-alanine-D-glutamate  (cytosol)

8. L-alanyl-gamma-glutamate epimerase (ALAGLUE), EC 5.1.1.20
   L-alanine-D-glutamate <-> L-alanine-L-glutamate  (cytosol)
   Genes: WP_025063616.1

9. L-alanyl-gamma-L-glutamate peptidase (LALGP), EC 3.4.13.18
   L-alanine-L-glutamate + H2O -> L-Alanine + L-Glutamate  (cytosol)

10. Murein D,D-endopeptidase (murein4px4p) (periplasm) (MDDEP1pp)
   H2O + Two disacharide linked murein units, tetrapeptide corsslinked tetrapeptide (A2pm->D-ala) (middle of chain) -> Two linked disacharide tetrapeptide murein units (uncrosslinked, middle of chain)  (periplasm)
   Genes: WP_025064130.1 or WP_025064389.1

11. Murein lytic transglycosylase (murein4p4p) (periplasm) (MLTGY1pp)
   Two linked disacharide tetrapeptide murein units (uncrosslinked, middle of chain) -> 2 N-Acetyl-D-glucosamine(anhydrous)N-Acetylmuramyl-tetrapeptide  (periplasm)
   Genes: WP_025061000.1 or WP_025061530.1 or WP_025061991.1 or WP_025063647.1 or WP_025064041.1 or WP_084273688.1

12. Murein L,D-endopeptidase (murein3px3p) (periplasm) (MLDEP1pp)
   H2O + Two disacharide linked murein units, tripeptide crosslinked tripeptide (A2pm->A2pm) (middle of chain) -> Two linked disacharide tripeptide murein units (uncrosslinked, middle of chain)  (periplasm)
   Genes: WP_025061864.1 or WP_025063376.1 or WP_037968633.1 or WP_037968635.1 or WP_051567298.1

13. Murein lytic transglycosylase (murein3p3p) (periplasm) (MLTGY3pp)
   Two linked disacharide tripeptide murein units (uncrosslinked, middle of chain) -> 2 N-Acetyl-D-glucosamine(anhydrous)N-Acetylmuramyl-tripeptide  (periplasm)
   Genes: WP_025061000.1 or WP_025061530.1 or WP_025061991.1 or WP_025063647.1 or WP_025064041.1 or WP_084273688.1

14. N-Acetyl-D-glucosamine(anhydrous)N-Acetylmuramyl-tripeptide amidase (periplasm) (AGM3PApp)
   N-Acetyl-D-glucosamine(anhydrous)N-Acetylmuramyl-tripeptide + H2O -> L-alanine-D-glutamate-meso-2,6-diaminoheptanedioate + N-Acetyl-D-glucosamine(anhydrous)N-Acetylmuramic acid  (periplasm)
   Genes: WP_025061942.1

15. Murein L,D-endopeptidase (murein5px3p) (periplasm) (MLDEP2pp)
   H2O + Two disacharide linked murein units, pentapeptide corsslinked tripeptide (A2pm->A2pm) (middle of chain) -> Two linked disacharide pentapeptide and tripeptide murein units (uncrosslinked, middle of chain)  (periplasm)
   Genes: WP_025061864.1 or WP_025063376.1 or WP_037968633.1 or WP_037968635.1 or WP_051567298.1

16. Murein lytic transglycosylase (murein4p3p) (periplasm) (MLTGY2pp)
   Two linked disacharide tetrapeptide and tripeptide murein units (uncrosslinked, middle of chain) -> N-Acetyl-D-glucosamine(anhydrous)N-Acetylmuramyl-tripeptide + N-Acetyl-D-glucosamine(anhydrous)N-Acetylmuramyl-tetrapeptide  (periplasm)
   Genes: WP_025061000.1 or WP_025061530.1 or WP_025061991.1 or WP_025063647.1 or WP_025064041.1 or WP_084273688.1